Lipid IV(A) biosynthesis in Thermovibrio ammonificans HB-1

Class: Glycolipid biosynthesis. Proteins placed by automatic annotation (unreviewed entries).

Sub-pathway: lipid IV(A) from (3R)-3-hydroxytetradecanoyl-[acyl-carrier-protein] and UDP-N-acetyl-alpha-D-glucosamine
Step 1 of 6: acyl-[acyl-carrier-protein]--UDP-N-acetylglucosamine O-acyltransferase (EC 2.3.1.129). Genes: lpxA (Theam_0618, E8T606)
  a (3R)-hydroxyacyl-[ACP] + UDP-N-acetyl-alpha-D-glucosamine = a UDP-3-O-[(3R)-3-hydroxyacyl]-N-acetyl-alpha-D-glucosamine + holo-[ACP] [RHEA:67812]
Step 2 of 6: UDP-3-O-acyl-N-acetylglucosamine deacetylase (EC 3.5.1.108). Genes: lpxC (Theam_1060, E8T2D2)
  a UDP-3-O-[(3R)-3-hydroxyacyl]-N-acetyl-alpha-D-glucosamine + H2O = a UDP-3-O-[(3R)-3-hydroxyacyl]-alpha-D-glucosamine + acetate [RHEA:67816]
Step 6 of 6: tetraacyldisaccharide 4'-kinase (EC 2.7.1.130). Genes: lpxK (Theam_0564, E8T5R1)
  a lipid A disaccharide + ATP = a lipid IVA + ADP + H(+) [RHEA:67840]
